Rhizophagus_irregularis_DAOM_181602=DAOM_197198_GEM (pwendering/RhiirGEM): Nucleotide metabolism
Organism: Rhizophagus irregularis DAOM 181602=DAOM 197198
113 reactions and 71 genes.

- udp + adp -> utp + amp + h_plus in the cytoplasm. uridine triphosphate amp phosphotransferase (EC 2.7.4.10), encoded by OCT59_015821.
- l_glutamine + utp + atp + h2o <-> l_glutamate + phosphate + ctp + adp + h_plus in the cytoplasm. utp l glutamine amido ligase adp forming (EC 6.3.4.2), encoded by OCT59_012097.
- l_glutamine + 5 phospho alpha d ribose 1 diphosphate + h2o <-> l_glutamate + 5_phosphoribosylamine + ppi in the cytoplasm. 5 phosphoribosylamine diphosphate phospho alpha d ribosyltransferase glutamate amidating (EC 2.4.2.14), encoded by OCT59_007986.
- glycine + 5_phosphoribosylamine + atp <-> phosphate + gar + adp in the cytoplasm. 5 phospho d ribosylamine glycine ligase adp forming (EC 6.3.4.13), encoded by OCT59_020793.
- 10_formyltetrahydrofolate + gar -> n formyl gar + tetrahydrofolate + h_plus in the cytoplasm. 10 formyltetrahydrofolate 5 phosphoribosylglycinamide formyltransferase (EC 2.1.2.2), encoded by OCT59_010864.
- l_glutamine + n formyl gar + atp + h2o -> l_glutamate + phosphate + adp + 5_phosphoribosylformylglycinamidine in the cytoplasm. 5 phosphoribosylformylglycinamide l glutamine amido ligase adp forming (EC 6.3.5.3), encoded by OCT59_016783.
- atp + 5_phosphoribosylformylglycinamidine <-> phosphate + air + adp in the cytoplasm. 2 formamido n1 5 phosphoribosylacetamidine cyclo ligase adp forming (EC 6.3.3.1), encoded by OCT59_020793.
- air + co2 <-> 5 phosphoribosyl 4 carboxy 5 aminoimidazole + h_plus in the cytoplasm. 1 5 phospho d ribosyl 5 amino 4 imidazolecarboxylate carboxy lyase (EC 4.1.1.21), encoded by OCT59_016677.
- l_aspartate + 5 phosphoribosyl 4 carboxy 5 aminoimidazole + atp <-> phosphate + saicar + adp + h_plus in the cytoplasm. 1 5 phosphoribosyl 5 amino 4 carboxyimidazole l aspartate ligase adp forming (EC 6.3.2.6), encoded by OCT59_023288.
- saicar <-> fumarate + aicar in the cytoplasm. 1 5 phosphoribosyl 5 amino 4 n succinocarboxamide imidazole amp lyase (EC 4.3.2.2), encoded by OCT59_010978.
- adenylosuccinate <-> fumarate + amp in the cytoplasm. n6 1 2 dicarboxyethyl amp amp lyase fumarate forming (EC 4.3.2.2), encoded by OCT59_010978.
- fumarate + s_dihydroorotate -> succinate + orotate in the cytoplasm. s dihydroorotate fumarate oxidoreductase (EC 1.3.98.1), encoded by OCT59_022692. direction_from_MetaCyc
- 5 phospho alpha d ribose 1 diphosphate + orotate <-> ppi + orotidylic_acid in the cytoplasm. orotidine 5 phosphate diphosphate phospho alpha d ribosyl transferase (EC 2.4.2.10), encoded by OCT59_008889.
- orotidylic_acid + h_plus <-> ump + co2 in the cytoplasm. orotidine 5 phosphate carboxy lyase ump forming (EC 4.1.1.23), encoded by OCT59_020374.
- 5 phospho alpha d ribose 1 diphosphate + uracil <-> ump + ppi in the cytoplasm. ump diphosphate phospho alpha d ribosyltransferase (EC 2.4.2.9), encoded by OCT59_018335 or OCT59_019793.
- ump + atp + h_plus <-> udp + adp in the cytoplasm. uridylate kinase g0 (EC 2.7.4.14), encoded by OCT59_022555.
- aicar + 10_formyltetrahydrofolate <-> tetrahydrofolate + 5 formamido 1 5 phospho D ribosyl imidazole 4 carboxamide in the cytoplasm. 10 formyltetrahydrofolate 5 phosphoribosyl 5 amino 4 imidazolecarboxamide formyltransferase (EC 2.1.2.3), encoded by OCT59_005304.
- 5 formamido 1 5 phospho D ribosyl imidazole 4 carboxamide <-> imp + h2o in the cytoplasm. imp 1 2 hydrolase decyclizing (EC 2.1.2.3, 3.5.4.10), encoded by OCT59_005304.
- gtp + l_aspartate + imp -> phosphate + adenylosuccinate + gdp + h_plus in the cytoplasm. imp l aspartate ligase gdp forming (EC 6.3.4.4), encoded by OCT59_007355. direction_from_MetaCyc
- adenosine + h2o + h_plus -> nh3 + inosine in the cytoplasm. adenosine aminohydrolase (EC 3.5.4.4), encoded by OCT59_018007. direction_from_MetaCyc
- phosphate + inosine <-> ribose 1 phosphate + hypoxanthine + h_plus in the cytoplasm. inosine phosphate alpha d ribosyltransferase (EC 2.4.2.1, 2.4.2.15), encoded by OCT59_004614.
- phosphate + xanthosine <-> ribose 1 phosphate + xan + h_plus in the cytoplasm. xanthosine orthophosphate ribosyltransferase (EC 2.4.2.1), encoded by OCT59_004614.
- guanosine + phosphate <-> guanine + ribose 1 phosphate + h_plus in the cytoplasm. guanosine phosphate alpha d ribosyltransferase (EC 2.4.2.1, 2.4.2.15), encoded by OCT59_004614.
- 5 phospho alpha d ribose 1 diphosphate + guanine -> gmp + ppi in the cytoplasm. diphosphate 5 phospho alpha d ribosyltransferase (EC 2.4.2.22, 2.4.2.7, 2.4.2.8), encoded by OCT59_021849. direction_from_MetaCyc
- gmp + atp + h_plus -> adp + gdp in the cytoplasm. guanylate kinase (EC 2.7.4.8), encoded by OCT59_019487.
- guanine + h2o + h_plus -> nh3 + xan in the cytoplasm. guanine aminohydrolase (EC 3.5.4.3), encoded by OCT59_027827 or OCT59_027827. direction_from_MetaCyc
- nad + xan + h2o <-> nadh + urate + h_plus in the cytoplasm. xanthine nad plus oxidoreductase (EC 1.17.1.4), encoded by OCT59_028362.
- urate + o2 + h2o <-> 5_hydroxyisourate + h2o2 in the cytoplasm. urate oxygen oxidoreductase (EC 1.7.3.3), encoded by OCT59_027787.
- 5_hydroxyisourate + h2o -> h_plus + s 2 oxo 4 hydroxy 4 carboxy 5 ureidoimidazoline in the cytoplasm. hydroxyisourate hydrolase (EC 3.5.2.17), encoded by OCT59_013796. S_pombe_SPCC285.04; Gibbs_energy_from_MetaCyc
- sulfate + atp + h_plus <-> 5 adenylyl sulfate + ppi in the cytoplasm. atp sulfate adenylyltransferase (EC 2.7.7.4), encoded by OCT59_022265.
- 5 adenylyl sulfate + atp <-> 3_phosphoadenylylsulfate + adp + h_plus in the cytoplasm. atp adenylylsulfate 3 phosphotransferase (EC 2.7.1.25), encoded by OCT59_012007.
- atp + dump + h_plus -> dudp + adp in the cytoplasm. atp dump phosphotransferase (EC 2.7.7.4), encoded by OCT59_022555. direction_from_MetaCyc
- dudp + h2o -> phosphate + dump + h_plus in the cytoplasm. dudp nucleotidohydrolase (EC 3.6.1.9, 3.6.1.23), encoded by OCT59_016705 or OCT59_016567. direction_from_MetaCyc
- 5 10 methylenetetrahydrofolate + dump <-> dihydrofolate + dtmp in the cytoplasm. 5 10 methylenetetrahydrofolate dump c methyltransferase (EC 2.1.1.45), encoded by OCT59_008118.
- atp + dtmp + h_plus -> dtdp + adp in the cytoplasm. atp dtmp phosphotransferase (EC 2.7.4.12, 2.7.4.9), encoded by OCT59_005281 or OCT59_016403.
- dtdp + atp -> dttp + adp in the cytoplasm. nucleoside diphosphate kinase dtdp (EC 2.7.4.6), encoded by OCT59_018525.
- dttp + h2o -> phosphate + dtdp in the cytoplasm. dttp nucleotidohydrolase (EC 3.6.1.15, 3.6.1.39, 3.6.1.5), encoded by OCT59_018745 or OCT59_018742 or OCT59_025146. direction_from_MetaCyc
- dtmp + h2o + h_plus <-> phosphate + thymidine in the cytoplasm. thymidylate 5 phosphohydrolase (EC 3.1.3.35), encoded by OCT59_007818.
- phosphate + thymidine <-> thymine + h_plus + 2 deoxy d ribofuranose 1 phosphate in the cytoplasm. thymidine phosphate deoxy alpha d ribosyltransferase (EC 2.4.2.4), encoded by OCT59_004614.
- dcmp + h2o + h_plus <-> nh3 + dump in the cytoplasm. dcmp aminohydrolase (EC 3.5.4.12), encoded by OCT59_024896.
- amp + atp + h_plus <-> 2 adp in the cytoplasm. atp amp phosphotransferase (EC 2.7.4.3), encoded by OCT59_015821 or OCT59_002492 or OCT59_005352.
- adp + gdp <-> gtp + amp + h_plus in the cytoplasm. adentylate kinase gtp (EC 2.7.4.3), encoded by OCT59_015821 or OCT59_002492.
- allantoin + h2o <-> allantoate + h_plus in the cytoplasm. allantoin amidohydrolase (EC 3.5.2.5), encoded by OCT59_022594.
- allantoate + h2o <-> ureidoglycolate + urea in the cytoplasm. allantoate amidinohydrolase (EC 3.5.3.4), encoded by OCT59_029966.
- ureidoglycolate + h2o + 2 h_plus -> 2 nh3 + glyoxalate + co2 in the cytoplasm. ureidoglycolate amidohydrolase (EC 4.3.2.3), encoded by OCT59_029966. Gibbs_energy_from_MetaCyc
- urea + h2o + 2 h_plus <-> 2 nh3 + co2 in the cytoplasm. urea amidohydrolase (EC 3.5.1.5), encoded by OCT59_021612.
- adp_ribose + h2o <-> ribose 5 phosphate + amp + 2 h_plus in the cytoplasm. adp ribose ribophosphohydrolase (EC 3.6.1.13, 3.6.1.21, 3.6.1.53), encoded by OCT59_018100 or OCT59_028416.
- ribose 5 phosphate + uracil <-> h2o + pseudouridine 5 phosphate in the cytoplasm. uracil hydro lyase adding d ribose 5 phosphatepseudouridine 5 phosphate forming (EC 4.2.1.70), encoded by OCT59_008874.
- deoxyadenosine + h2o + h_plus -> nh3 + deoxyinosine in the cytoplasm. deoxyadenosine aminohydrolase (EC 3.5.4.4), encoded by OCT59_018007. direction_from_MetaCyc
- phosphate + deoxyinosine <-> hypoxanthine + h_plus + 2 deoxy d ribofuranose 1 phosphate in the cytoplasm. deoxyinosine orthophosphate ribosyltransferase (EC 2.4.2.4), encoded by OCT59_004614.
- nad + h2o + hypoxanthine -> nadh + xan + h_plus in the cytoplasm. hypoxanthine nad plus oxidoreductase (EC 1.17.1.4), encoded by OCT59_028362. direction_from_MetaCyc; Gibbs_energy_from_MetaCyc
- 5 phospho alpha d ribose 1 diphosphate + xan -> ppi + xmp in the cytoplasm. xmp pyrophosphate phosphoribosyltransferase (EC 2.4.2.22, 2.4.2.8), encoded by OCT59_021849. direction_from_MetaCyc
- l_glutamine + xmp + atp + h2o -> l_glutamate + gmp + ppi + amp + 2 h_plus in the cytoplasm. xanthosine 5 phosphate l glutamine amido ligase amp forming (EC 6.3.5.2), encoded by OCT59_028323 or OCT59_028323 or OCT59_028323. direction_from_MetaCyc
- amp + h2o + h_plus -> nh3 + imp in the cytoplasm. amp aminohydrolase (EC 3.5.4.17, 3.5.4.6), encoded by OCT59_018629. direction_from_MetaCyc
- nad + imp + h2o <-> nadh + xmp + h_plus in the cytoplasm. imp nad plus oxidoreductase (EC 1.1.1.205), encoded by OCT59_029520.
- deoxycytidine + h2o + h_plus <-> nh3 + deoxyuridine in the cytoplasm. deoxycytidine aminohydrolase (EC 3.5.4.5), encoded by OCT59_012980.
- phosphate + deoxyuridine <-> uracil + h_plus + 2 deoxy d ribofuranose 1 phosphate in the cytoplasm. deoxyuridine orthophosphate 2 deoxy d ribosyltransferase (EC 2.4.2.3), encoded by OCT59_004614.
- uridine + h2o <-> uracil + d_ribose in the cytoplasm. uridine ribohydrolase (EC 3.2.2.3, 3.2.2.8), encoded by OCT59_004387.
- adenosine + phosphate <-> adenine + ribose 1 phosphate + h_plus in the cytoplasm. adenosine phosphate alpha d ribosyltransferase (EC 2.4.2.1), encoded by OCT59_004614.
- 5 phospho alpha d ribose 1 diphosphate + adenine -> ppi + amp in the cytoplasm. amp diphosphate phospho d ribosyltransferase (EC 2.4.2.7, 2.4.2.8), encoded by OCT59_016693. direction_from_MetaCyc
- adenine + h2o + h_plus -> nh3 + hypoxanthine in the cytoplasm. adenine aminohydrolase (EC 3.5.4.2), encoded by OCT59_011171. direction_from_MetaCyc
- 5 phospho alpha d ribose 1 diphosphate + hypoxanthine -> ppi + imp in the cytoplasm. imp diphosphate phospho d ribosyltransferase (EC 2.4.2.8), encoded by OCT59_021849. direction_from_MetaCyc
- deoxyadenosine + phosphate <-> adenine + h_plus + 2 deoxy d ribofuranose 1 phosphate in the cytoplasm. deoxyadenosine orthophosphate ribosyltransferase (EC 2.4.2.1), encoded by OCT59_004614.
- h2o + 3 5 cyclic damp <-> damp + h_plus in the cytoplasm. 3 5 cyclic nucleotide phosphodiesterase 2 (EC 3.1.4.17), encoded by OCT59_009560.
- n carbamoyl l aspartate + h_plus <-> s_dihydroorotate + h2o in the cytoplasm. s dihydroorotate amidohydrolase (EC 3.5.2.3), encoded by OCT59_005439.
- o2 + s_dihydroorotate -> orotate + h2o2 in the cytoplasm. s dihydroorotate dehydrogenase (EC 1.3.98.1), encoded by OCT59_022692. direction_from_iMM904
- nad + s_dihydroorotate -> nadh + orotate + h_plus in the cytoplasm. s dihydroorotate nad plus oxidoreductase (EC 1.3.1.14), encoded by OCT59_022692. direction_from_MetaCyc; Gibbs_energy_from_MetaCyc
- phosphate + deoxyguanosine <-> guanine + h_plus + 2 deoxy d ribofuranose 1 phosphate in the cytoplasm. deoxyguanosine orthophosphate ribosyltransferase (EC 2.4.2.4), encoded by OCT59_004614.
- cytidine + h2o + h_plus <-> nh3 + uridine in the cytoplasm. cytidine aminohydrolase (EC 3.5.4.5), encoded by OCT59_012980.
- cmp + h2o + h_plus -> cytidine + phosphate in the cytoplasm. cytidine 5 monophosphate phosphohydrolase (EC 3.1.3.5), encoded by OCT59_007818.
- h_plus + s 2 oxo 4 hydroxy 4 carboxy 5 ureidoimidazoline -> allantoin + co2 in the cytoplasm. oxo 4 hydroxy 4 carboxy 5 ureidoimidazoline decarboxylase (EC 4.1.1.97), encoded by OCT59_005210. Gibbs_energy_from_MetaCyc
- allantoin <-> r_allantoin in the cytoplasm. s plus allantoin racemase (EC 5.1.99.3), encoded by OCT59_003363.
- udp + reduced_thioredoxin <-> dudp + oxidized_thioredoxin + h2o in the cytoplasm. ribonucleotide reductase of class ia aerobic alpha subunit (EC 1.17.4.1), encoded by OCT59_016544.
- dudp + atp -> dutp + adp in the cytoplasm. atp dudp phosphotransferase (EC 2.7.4.6), encoded by OCT59_018525. Sc-YNK1; direction_from_MetaCyc; Gibbs_energy_from_MetaCyc
- dutp + h2o -> phosphate + dudp in the cytoplasm. dutp nucleotidohydrolase (EC 3.6.1.15, 3.6.1.39), encoded by OCT59_016705 or OCT59_016567. direction_from_MetaCyc
- reduced_thioredoxin + adp <-> dadp + oxidized_thioredoxin + h2o in the cytoplasm. 2 deoxyadenosine 5 diphosphate oxidized thioredoxin 2 oxidoreductase (EC 1.17.4.1), encoded by OCT59_016544. Gibbs_energy_from_MetaCyc
- dadp + adp -> damp + atp + h_plus in the cytoplasm. atp damp phosphotransferase (EC 2.7.4.11, 2.7.4.3), encoded by OCT59_002492. direction_from_MetaCyc
- datp + h2o <-> dadp + phosphate in the cytoplasm. nucleoside triphosphate phosphohydrolase (EC 3.6.1.15), encoded by OCT59_018745 or OCT59_018742 or OCT59_025146.
- dadp + atp -> datp + adp in the cytoplasm. nucleoside diphosphate kinase dadp (EC 2.7.4.6), encoded by OCT59_018525.
- ctp + h2o <-> phosphate + cdp in the cytoplasm. ctp phosphohydrolase (EC 3.6.1.15, 3.6.1.5), encoded by OCT59_018745 or OCT59_018742 or OCT59_025146.
- cdp + atp -> ctp + adp in the cytoplasm. atp cdp phosphotransferase (EC 2.7.4.6), encoded by OCT59_015821. direction_from_MetaCyc
- reduced_thioredoxin + cdp -> dcdp + oxidized_thioredoxin + h2o in the cytoplasm. 2 deoxycytidine diphosphate oxidized thioredoxin 2 oxidoreductase (EC 1.17.4.1), encoded by OCT59_016544. Gibbs_energy_from_MetaCyc; direction_from_MetaCyc
- dctp + h2o <-> phosphate + dcdp in the cytoplasm. nucleoside triphosphate phosphohydrolase (EC 3.6.1.15), encoded by OCT59_018745 or OCT59_018742 or OCT59_025146.
- dcdp + atp -> dctp + adp in the cytoplasm. nucleoside diphosphate kinase dcdp (EC 2.7.4.6), encoded by OCT59_018525.
- dcdp + h2o -> phosphate + dcmp + h_plus in the cytoplasm. ntp phosphohydrolase dcdp (EC 3.6.1.6), encoded by OCT59_016705. Sc-Ynd1; subreaction of 3.6.1.5; Gibbs_energy_from_MetaCyc
- utp + h2o -> phosphate + udp in the cytoplasm. utp phosphohydrolase (EC 3.6.1.15, 3.6.1.39, 3.6.1.5), encoded by OCT59_018745 or OCT59_018742 or OCT59_025146. direction_from_MetaCyc
- gdp + h2o -> phosphate + gmp + h_plus in the cytoplasm. gdp phosphohydrolase (EC 3.6.1.42, 3.6.1.5, 3.6.1.6), encoded by OCT59_016705 or OCT59_016567. direction_from_MetaCyc
- adenosine 3 5 bisphosphate + h2o <-> phosphate + amp in the cytoplasm. adenosine 3 5 bisphosphate 3 phosphohydrolase (EC 3.1.3.7), encoded by OCT59_006178 or OCT59_006178.
- atp + h2o -> phosphate + adp in the cytoplasm. non growth associated maintenance reaction ngam (EC 3.6.1.15), no gene assigned.
- atp <-> camp + ppi in the cytoplasm. atp diphosphate lyase cyclizing 3 5 cyclic amp forming (EC 4.6.1.1), encoded by OCT59_009005.
- camp + h2o -> amp + h_plus in the cytoplasm. adenosine 3 5 phosphate 5 nucleotidohydrolase (EC 3.1.4.17), encoded by OCT59_009560 or OCT59_005381. direction_from_MetaCyc; Gibbs_energy_from_MetaCyc
- adp + gdp <-> gtp + amp + h_plus in the mitochondrion. adenylate kinase gtp m0 (EC 2.7.4.3), encoded by OCT59_015821 or OCT59_002492. Gibbs_energy_from_MetaCyc
- amp + atp + h_plus <-> 2 adp in the mitochondrion. atp amp phosphotransferase m0 (EC 2.7.4.3), encoded by OCT59_015821 or OCT59_002492.
- phosphate + adenosine <-> h_plus + adenine + ribose 1 phosphate in the mitochondrion. adenosine phosphate alpha d ribosyltransferase m0 (EC 2.4.2.1), encoded by OCT59_004614.
- 2 h_plus + quinolinate + 5 phospho alpha d ribose 1 diphosphate <-> ppi + co2 + nicotinate_ribonucleotide in the mitochondrion. nicotinate nucleotide pyrophosphate phosphoribosyltransferase carboxylating m0 (EC 2.4.2.19), encoded by OCT59_009217.
- phosphate + guanosine <-> h_plus + guanine + ribose 1 phosphate in the mitochondrion. guanosine phosphate alpha d ribosyltransferase m0 (EC 2.4.2.1, 2.4.2.15), encoded by OCT59_004614.
- phosphoribosylformiminoaicar_phosphate <-> phosphoribulosylformimino aicar phosphate in the cytoplasm. n 5 phospho d ribosylformimino 5 amino 1 5 phospho d ribosyl 4 imidazolecarboxamide ketol isomerase (EC 5.3.1.16), encoded by OCT59_021571.
- h2co3 + l_glutamine + 2 atp + h2o -> l_glutamate + phosphate + carbamoylphosphate + 2 adp + h_plus in the mitochondrion. hydrogen carbonate l glutamine amido ligase adp forming carbamate phosphorylating m0 (EC 6.3.5.5), encoded by OCT59_016407 or OCT59_019636. GiCPS; direction_from_MetaCyc
- adenosine + atp -> amp + adp + h_plus in the cytoplasm. atp adenosine 5 phosphotransferase (EC 2.7.1.20), encoded by OCT59_019545. direction_from_MetaCyc
- udp + h2o -> phosphate + ump + h_plus in the cytoplasm. udp phosphohydrolase (EC 3.6.1.5, 3.6.1.6), encoded by OCT59_016705. direction_from_MetaCyc
- cgmp + h2o -> gmp + h_plus in the cytoplasm. guanosine 3 5 cyclic phosphate 5 nucleotidohydrolase (EC 3.1.4.17, 3.1.4.35), encoded by OCT59_009560 or OCT59_005381.
- h2co3 + l_glutamine + 2 atp + h2o -> l_glutamate + phosphate + carbamoylphosphate + 2 adp + h_plus in the cytoplasm. hydrogen carbonate l glutamine amido ligase adp forming carbamate phosphorylating (EC 6.3.5.5), encoded by OCT59_016407 or OCT59_019636. direction_from_MetaCyc
- gtp + gdp <-> phosphate + p1 p4 bis 5 guanosyl tetraphosphate in the cytoplasm. 5 5 p 1 p 4 tetraphosphate phosphorylase (EC 2.7.7.53), encoded by OCT59_022558.
- atp + adp <-> phosphate + 5 5 diadenosine tetraphosphate in the cytoplasm. adp atp adenylyltransferase (EC 2.7.7.53), encoded by OCT59_022558.
- h2o + 5 5 diadenosine tetraphosphate -> 2 adp in the cytoplasm. bis 5 nucleosyl tetraphosphatase (EC 3.6.1.41), encoded by OCT59_026434.
- nad + h2o + l_lactaldehyde -> l_lactate + nadh + 2 h_plus in the cytoplasm. s lactaldehyde nad plus oxidoreductase (EC 1.2.1.22), encoded by OCT59_023219. direction_from_MetaCyc
- reduced_thioredoxin + gdp -> dgdp + oxidized_thioredoxin + h2o in the cytoplasm. 2 deoxyguanosine 5 diphosphate oxidized thioredoxin 2 oxidoreductase (EC 1.17.4.1), encoded by OCT59_016544. Gibbs_energy_from_MetaCyc
- dgdp + atp -> dgtp + adp in the cytoplasm. nucleoside diphosphate kinase dgdp (EC 2.7.4.6), encoded by OCT59_018525.
- dgtp + h2o -> phosphate + dgdp in the cytoplasm. nucleoside triphosphate phosphohydrolase (EC 3.6.1.15), encoded by OCT59_018745 or OCT59_018742 or OCT59_025146. direction_from_MetaCyc
- atp + atp + h_plus <-> cdp + adp in the nucleus. uridylate kinase n0 (EC 2.7.4.14, 2.7.4.25), encoded by OCT59_022555.
- cdp + atp <-> adp + ctp in the nucleus. nucleoside diphosphate kinase n0 (EC 2.7.4.6), encoded by OCT59_018525.
- udp + h2o -> h_plus + phosphate + ump in the Golgi. udpase_g0 (EC 3.6.1.42), encoded by OCT59_016567. Candida sphaerica: GDA1
- reduced_thioredoxin + gdp -> dgdp + oxidized_thioredoxin + h2o in the cytoplasm. ribonucleoside diphosphate reductase gdp (EC 1.17.4.1), encoded by OCT59_004138 and OCT59_016544 and OCT59_026309. Sc-Rnr1-4;Gibbs_energy_from_MetaCyc